AGORA2 Eggerthella lenta 1160AFAA: Wood-Ljungdahl Pathway
Organism: Eggerthella lenta 1160AFAA
6 reactions.

- CO2 + CoA + Reduced ferredoxin + Methylcorrinoid iron sulfur protein -> Acetyl-CoA + Corrinoid Iron sulfur protein + Oxidized ferredoxin + H2O + H+ in the cytosol. CODH/Acetyl-CoA synthase (Wood-Ljundahl) (EC 2.3.1.169), no gene assigned.
- 5-Methyltetrahydrofolate + Corrinoid Iron sulfur protein <-> Methylcorrinoid iron sulfur protein + 5,6,7,8-Tetrahydrofolate in the cytosol. Methyltetrahydrofolate:corrinoid/iron-sulfur protein methyltransferase (MeTr) (EC 2.1.1.258), no gene assigned.
- CO2 + Reduced ferredoxin <-> Oxidized ferredoxin + Formate + H+ in the cytosol. Formate Dehydrogenase(Ferredoxin dependent), no gene assigned.
- Reduced ferredoxin + H+ + NADPH <-> Oxidized ferredoxin + 2 Hydrogen + NADP+ in the cytosol. Ferredoxin NADPH linked hydrogenase, no gene assigned.
- Reduced ferredoxin + H+ + NADH <-> Oxidized ferredoxin + 2 Hydrogen + NAD+ in the cytosol. Ferredoxin NADH linked hydrogenase, no gene assigned.
- Oxidized ferredoxin + 3 H+ + 5,10-Methylenetetrahydrofolate + 2 NADH <-> 5-Methyltetrahydrofolate + Reduced ferredoxin + 2 NAD+ in the cytosol. 5,10-methylenetetrahydrofolate reductase (Ferredoxin) Electron bifurcating (EC 1.5.7.1), no gene assigned.